Organism: Olea europaea
Source: MapMan bin assignment (PLAZA 5.0)

Genes assigned to this bin (1):
- Oeu050295.1

MapMan bin: Protein homeostasis > proteolysis > metallopeptidase activities > aminopeptidase activities > M24-class methionyl aminopeptidase (MAP2)
Identifier: 19.4.5.6.2
Parent bin: Protein homeostasis > proteolysis > metallopeptidase activities > aminopeptidase activities
